Phosphatidylinositol signaling pathway in Muntiacus reevesi

Class: Signal transduction. Proteins placed by automatic annotation (unreviewed entries).

Member. Genes: FD755_008162 (A0A5J5MND1)
  1D-myo-inositol 1,3,4-trisphosphate + H2O = 1D-myo-inositol 1,3-bisphosphate + phosphate [RHEA:43392]
  1D-myo-inositol 3,4-bisphosphate + H2O = 1D-myo-inositol 3-phosphate + phosphate [RHEA:43388]
